Vesicle trafficking > exocytic trafficking > exocytosis regulation
Tarenaya hassleriana, MapMan bin assignment (PLAZA 5.0)

Identifier: 22.5.2
Parent bin: Vesicle trafficking > exocytic trafficking
Child terms with annotated genes: Vesicle trafficking > exocytic trafficking > exocytosis regulation > Exocyst-associated SCD complex (7); Vesicle trafficking > exocytic trafficking > exocytosis regulation > regulatory protein (SCAMP) (7); Vesicle trafficking > exocytic trafficking > exocytosis regulation > regulatory protein (NERD1) (1)

Vesicle trafficking > exocytic trafficking > exocytosis regulation > Exocyst-associated SCD complex (7):
- THA.LOC104802815
- THA.LOC104808047
- THA.LOC104818173
- THA.LOC104818662
- THA.LOC104820400
- THA.LOC104821536
- THA.LOC104825466

Vesicle trafficking > exocytic trafficking > exocytosis regulation > regulatory protein (SCAMP) (7):
THA.LOC104801186, THA.LOC104819079, THA.LOC104812729, THA.LOC104826025, THA.LOC104804068, THA.LOC104814492, THA.LOC104814408

Vesicle trafficking > exocytic trafficking > exocytosis regulation > regulatory protein (NERD1) (1):
- THA.LOC104826639
